D-mannose degradation II

Organism: Ricinus communis
Source: CastorbeanCyc enzyme list, placed on PMN pathways by enzyme name (computationally predicted pathway/genome database)

Reactions in order:
1. D-mannopyranose + ATP => D-mannopyranose 6-phosphate + ADP + H+ (EC 2.7.1.7; MANNKIN-RXN)
   no enzyme is linked to this step in the database
2. D-mannopyranose 6-phosphate <=> β-D-fructofuranose 6-phosphate (EC 5.3.1.8; MANNPISOM-RXN)
   enzyme: mannose-6-phosphate isomerase, encoded by 29980.T000001, 30066.T000012

Genes (2): 29980.T000001, 30066.T000012

Identifier: PWY3O-1743
Synonyms: manoscat
Pathway class: D-Mannose-Degradation
Linked pathways: β-D-fructofuranose 6-phosphate -> glycolysis
Evidence in the reference record: computational
References: PMID 17248750
